Carbohydrate-active enzymes of one genome, by CAZy family (locus or protein name [GenBank protein]).
Glycoside Hydrolases (GH) in 60 proteins; GlycosylTransferases (GT) in 94 proteins; Carbohydrate Esterases (CE) in 6 proteins; Carbohydrate-Binding Modules (CBM) in 4 proteins

GH2
  NBH00_19040 [UTI63433.1]
  NBH00_07960 [UTI66127.1]
  NBH00_24465 [UTI64478.1]
  NBH00_24495 [UTI64484.1]
GH3
  NBH00_19345 [UTI63491.1]
  NBH00_15010 (fragment) [UTI62667.1]
  NBH00_15005 (fragment) [UTI67084.1]
  NBH00_19620 [UTI63539.1]
GH5
  NBH00_04345 [UTI65448.1]
GH10
  NBH00_02075 [UTI65006.1]
  NBH00_09785 [UTI66483.1]
GH13
  NBH00_16625 (GlgB) [UTI62978.1]
  NBH00_07020 (fragment) [UTI65954.1]
  NBH00_16610 (TreY) (fragment) [UTI62975.1]
  NBH00_16635 (TreS) [UTI62980.1]
  NBH00_16640 (fragment) [UTI62981.1]
GH15
  NBH00_03810 [UTI65342.1]
  NBH00_09455 [UTI66418.1]
  NBH00_09430 [UTI66413.1]
GH16
  NBH00_12995 [UTI62281.1]
  NBH00_23415 [UTI64276.1]
  NBH00_23835 [UTI64356.1]
  NBH00_14610 [UTI62592.1]
  NBH00_11395 [UTI66786.1]
GH23
  NBH00_21605 [UTI63926.1]
  NBH00_13930 [UTI62461.1]
  NBH00_08030 [UTI66140.1]
  NBH00_00300 [UTI64666.1]
  NBH00_00645 [UTI64733.1]
  NBH00_05150 [UTI65597.1]
GH26
  NBH00_25115 [UTI64600.1]
GH31
  NBH00_06995 [UTI65950.1]
GH39
  NBH00_09580 [UTI66442.1]
  NBH00_23215 [UTI64236.1]
  NBH00_14730 [UTI62613.1]
  NBH00_16990 [UTI63049.1]
  NBH00_16085 [UTI62875.1]
  NBH00_16080 [UTI62874.1]
  NBH00_08615 [UTI66255.1]
  NBH00_09075 [UTI66345.1]
  NBH00_02180 [UTI65027.1]
  NBH00_09875 [UTI66501.1]
  NBH00_22875 (fragment) [UTI64169.1]
  NBH00_02060 [UTI65003.1]
  NBH00_16075 [UTI62873.1]
GH57
  NBH00_09780 (fragment) [UTI66482.1]
GH63
  NBH00_07015 [UTI67130.1]
  NBH00_09210 [UTI66371.1]
GH73
  NBH00_01525 [UTI64900.1]
GH77
  NBH00_16645 (fragment) [UTI62982.1]
GHnc
  NBH00_21075 [UTI63824.1]
  NBH00_06155 [UTI65795.1]
  NBH00_13050 [UTI62289.1]
  NBH00_06680 [UTI65892.1]
  NBH00_02490 [UTI65087.1]
  NBH00_04295 [UTI65438.1]
  NBH00_05805 [UTI65725.1]
GT1
  NBH00_12935 [UTI62271.1]
  NBH00_14785 [UTI62624.1]
  NBH00_06675 [UTI65891.1]
GT2
  NBH00_15285 [UTI62720.1]
  NBH00_14020 [UTI62479.1]
  NBH00_02300 [UTI65049.1]
  NBH00_24445 [UTI64474.1]
  NBH00_00575 [UTI64719.1]
  NBH00_23915 [UTI64371.1]
  NBH00_02425 [UTI65074.1]
  NBH00_01285 (fragment) [UTI64854.1]
  NBH00_15175 [UTI62700.1]
  NBH00_17600 [UTI63168.1]
  NBH00_10435 [UTI66607.1]
  NBH00_01915 (fragment) [UTI67123.1]
  NBH00_10675 [UTI67070.1]
  NBH00_02205 [UTI65032.1]
  NBH00_02335 [UTI65056.1]
  NBH00_03120 (fragment) [UTI65208.1]
  NBH00_11620 [UTI66830.1]
  NBH00_15065 [UTI62678.1]
  NBH00_01280 [UTI64853.1]
  NBH00_15125 (fragment) [UTI62690.1]
  NBH00_00585 [UTI64721.1]
  NBH00_21215 [UTI63852.1]
  NBH00_03115 (fragment) [UTI65207.1]
  NBH00_00215 [UTI64649.1]
  NBH00_09150 [UTI66359.1]
  NBH00_02345 [UTI65058.1]
  NBH00_17360 [UTI63121.1]
  NBH00_07715 [UTI66081.1]
  NBH00_05575 [UTI65680.1]
  NBH00_02135 (fragment) [UTI65018.1]
  NBH00_02280 [UTI65046.1]
  NBH00_07770 (fragment) [UTI66092.1]
  NBH00_14035 [UTI62482.1]
GT2+GT4
  NBH00_02460 (fragment) [UTI65081.1]
GT2+GTnc
  NBH00_02375 [UTI65064.1]
GT4
  NBH00_02170 [UTI65025.1]
  NBH00_02270 [UTI65044.1]
  NBH00_02200 [UTI65031.1]
  NBH00_02290 (fragment) [UTI67124.1]
  NBH00_12945 [UTI62273.1]
  NBH00_02295 [UTI65048.1]
  NBH00_02195 (fragment) [UTI65030.1]
  NBH00_15180 (fragment) [UTI62701.1]
  NBH00_23890 [UTI64366.1]
  NBH00_15060 [UTI62677.1]
  NBH00_10665 [UTI66649.1]
  NBH00_19290 [UTI63480.1]
  NBH00_07000 [UTI65951.1]
  NBH00_24330 [UTI64452.1]
  NBH00_15085 [UTI62682.1]
  NBH00_14670 [UTI62602.1]
  NBH00_00580 [UTI64720.1]
  NBH00_10100 (fragment) [UTI67068.1]
  NBH00_02465 (fragment) [UTI65082.1]
  NBH00_00555 (fragment) [UTI64715.1]
  NBH00_02110 [UTI65013.1]
  NBH00_14080 [UTI62491.1]
  NBH00_12350 [UTI66970.1]
  NBH00_16605 [UTI62974.1]
  NBH00_02175 [UTI65026.1]
  NBH00_14755 [UTI62618.1]
  NBH00_01000 [UTI64800.1]
  NBH00_14025 (fragment) [UTI62480.1]
  NBH00_02285 (fragment) [UTI65047.1]
  NBH00_15070 [UTI62679.1]
  NBH00_07005 [UTI65952.1]
  NBH00_02160 [UTI65023.1]
  NBH00_02215 [UTI65034.1]
  NBH00_12940 [UTI62272.1]
  NBH00_05835 [UTI65731.1]
  NBH00_14030 [UTI62481.1]
  NBH00_00690 [UTI64742.1]
  NBH00_02155 [UTI65022.1]
  NBH00_02130 (fragment) [UTI65017.1]
GT4+GT2
  NBH00_02420 [UTI65073.1]
GT20
  NBH00_24860 [UTI64555.1]
GT26
  NBH00_02125 [UTI65016.1]
  NBH00_02235 [UTI65038.1]
GT28
  NBH00_20580 [UTI63727.1]
  NBH00_17565 (fragment) [UTI63161.1]
GT51
  NBH00_16285 [UTI62912.1]
  NBH00_24815 [UTI64546.1]
GT81
  NBH00_07735 (fragment) [UTI66085.1]
GT119
  NBH00_13500 (RodA) [UTI62376.1]
  NBH00_17570 (FtsW) [UTI63162.1]
  NBH00_00075 [UTI64623.1]
GTnc
  NBH00_00455 [UTI64695.1]
  NBH00_14720 [UTI62611.1]
CE4
  NBH00_03300 [UTI65244.1]
  NBH00_20590 [UTI63729.1]
  NBH00_15650 [UTI62791.1]
  NBH00_03295 [UTI65243.1]
  NBH00_06930 [UTI65937.1]
CE14
  NBH00_10660 [UTI66648.1]
CBM48+GH13
  NBH00_16615 (GlgX) [UTI62976.1]
  NBH00_16620 (TreZ) [UTI62977.1]
CBM50
  NBH00_12395 [UTI66978.1]
CBM50+GH23
  NBH00_15325 [UTI62728.1]

Name of this entry: Paraconexibacter antarcticus 02-257.